Organism: Vibrio albus. Proteins placed by automatic annotation (unreviewed entries).

Sub-pathway: GDP-alpha-D-mannose from alpha-D-mannose 1-phosphate (GTP route)
Step 1 of 1: mannose-1-phosphate guanylyltransferase (EC 2.7.7.13). Genes: DI392_05435 (A0A2U3BCN3), DI392_00525 (A0A2U3BDF6)
  alpha-D-mannose 1-phosphate + GTP + H(+) = GDP-alpha-D-mannose + diphosphate [RHEA:15229]

Pathway: GDP-alpha-D-mannose biosynthesis (nucleotide-sugar biosynthesis) in Vibrio albus.
